Lipid metabolism > lipid degradation > sphingolipid degradation > ceramidase activities > neutral ceramidase (NCER)
Marchantia polymorpha, MapMan bin assignment (PLAZA 5.0)

Identifier: 5.7.5.2.1
Parent bin: Lipid metabolism > lipid degradation > sphingolipid degradation > ceramidase activities

Genes assigned to this bin (1):
- Mapoly0120s0007
